Organism: Danionella cerebrum. Proteins placed by automatic annotation (unreviewed entries).

Sub-pathway: selenocysteinyl-tRNA(Sec) from L-seryl-tRNA(Sec) (archaeal/eukaryal route)
Step 2 of 2: O-phospho-L-seryl-tRNA(Sec):L-selenocysteinyl-tRNA synthase (EC 2.9.1.2). Genes: DNTS_012402 (A0A553N0Q1)
  O-phospho-L-seryl-tRNA(Sec) + selenophosphate + H2O = L-selenocysteinyl-tRNA(Sec) + 2 phosphate [RHEA:25041]

Pathway: selenocysteinyl-tRNA(Sec) biosynthesis (aminoacyl-trna biosynthesis) in Danionella cerebrum.
